Pyridoxine 5'-phosphate biosynthesis in Sulfuricella denitrificans skB26

Class: Cofactor biosynthesis. Proteins placed by automatic annotation (unreviewed entries).

Sub-pathway: pyridoxine 5'-phosphate from D-erythrose 4-phosphate
Step 3 of 5: phosphoserine transaminase (EC 2.6.1.52). Genes: serC (SCD_n01027, S6AFY8)
  O-phospho-L-serine + 2-oxoglutarate = 3-phosphooxypyruvate + L-glutamate [RHEA:14329]
  4-(phosphooxy)-L-threonine + 2-oxoglutarate = (R)-3-hydroxy-2-oxo-4-phosphooxybutanoate + L-glutamate [RHEA:16573]
Step 4 of 5: 4-hydroxythreonine-4-phosphate dehydrogenase (EC 1.1.1.262). Genes: pdxA (SCD_n02561, S6ADC8)
  4-(phosphooxy)-L-threonine + NAD(+) = 3-amino-2-oxopropyl phosphate + CO2 + NADH [RHEA:32275]
Step 5 of 5: pyridoxine 5'-phosphate synthase (EC 2.6.99.2). Genes: pdxJ (SCD_n01408, S6AKY3)
  3-amino-2-oxopropyl phosphate + 1-deoxy-D-xylulose 5-phosphate = pyridoxine 5'-phosphate + phosphate + 2 H2O + H(+) [RHEA:15265]
